# Prodigiosin biosynthesis - Serratia surfactantfaciens
KEGG pathway ssur00333
Organism: Serratia surfactantfaciens (Prokaryotes > Bacteria > Enterobacteria > Serratia)
The steps and any description are KEGG's general ones. This genome's genes are matched to them by orthology.
Only part of this genome's gene assignments is listed here.
Class: Metabolism > Biosynthesis of other secondary metabolites

Prodiginines are red-pigmented natural antibiotics that are produced as secondary metabolites and have received renewed attention because of potential clinical interests. In Serratia sp. or actinomycetes such as Streptomyces coelicolor, the tripyrrole molecules of prodigiosin and undecylprodigiosin are formed by the condensation of 4-methoxy-2,2'-bipyrrole-5-carbaldehyde and either 2-methyl-3-n-amyl-pyrrole or 2-undecylpyrrole. The Serratia pig gene cluster and the Streptomyces red gene cluster responsible for these biosynthesis pathways have been identified.

## Prodigiosin biosynthesis, L-proline => prodigiosin (module M00837, complete in this genome)
1. L-Proline => L-Prolyl-[pcp]. L-Proline + Peptidyl-carrier protein + ATP <=> L-Prolyl-[pcp] + AMP + Diphosphate (R06746, EC 6.2.1.53). Catalysed by L-proline---[L-prolyl-carrier protein] ligase: ATE40_002195; peptidyl carrier protein: ATE40_002205.
2. L-Prolyl-[pcp] => Pyrrole-2-carbonyl-[pcp]. L-Prolyl-[pcp] + 2 Electron-transferring flavoprotein <=> Pyrrole-2-carbonyl-[pcp] + 2 Reduced electron-transferring flavoprotein (R06747, EC 1.3.8.14). Catalysed by L-prolyl-PCP dehydrogenase: ATE40_002235.
3. Pyrrole-2-carbonyl-[pcp] => Pyrrolyl-2-carboxyl-S-[acyl-carrier protein]. Pyrrole-2-carbonyl-[pcp] + Acyl-carrier protein <=> Pyrrolyl-2-carboxyl-S-[acyl-carrier protein] + Peptidyl-carrier protein (R11665, EC 2.3.1.-). Catalysed by beta-ketoacyl ACP synthase: ATE40_002190.
4. Pyrrolyl-2-carboxyl-S-[acyl-carrier protein] => 4-Hydroxy-2,2'-bipyrrole-5-methanol. Pyrrolyl-2-carboxyl-S-[acyl-carrier protein] + Malonyl-CoA + L-Serine <=> 4-Hydroxy-2,2'-bipyrrole-5-methanol + CoA + Acyl-carrier protein + 2 CO2 + H2O (R11667). Catalysed by 4-hydroxy-2,2'-bipyrrole-5-methanol synthase: ATE40_002200.
5. 4-Hydroxy-2,2'-bipyrrole-5-methanol => 4-Hydroxy-2,2'-bipyrrole-5-carbaldehyde. 4-Hydroxy-2,2'-bipyrrole-5-methanol + NADP+ <=> 4-Hydroxy-2,2'-bipyrrole-5-carbaldehyde + NADPH + H+ (R11668). Catalysed by 4-hydroxy-2,2'-bipyrrole-5-methanol dehydrogenase: ATE40_002175. Alternatively: 4-Hydroxy-2,2'-bipyrrole-5-methanol + NAD+ <=> 4-Hydroxy-2,2'-bipyrrole-5-carbaldehyde + NADH + H+ (R11669). Catalysed by 4-hydroxy-2,2'-bipyrrole-5-methanol dehydrogenase: ATE40_002175.
6. 4-Hydroxy-2,2'-bipyrrole-5-carbaldehyde => 4-Methoxy-2,2'-bipyrrole-5-carbaldehyde. 4-Hydroxy-2,2'-bipyrrole-5-carbaldehyde + S-Adenosyl-L-methionine <=> 4-Methoxy-2,2'-bipyrrole-5-carbaldehyde + S-Adenosyl-L-homocysteine (R11670, EC 2.1.1.-). Catalysed by 4-hydroxy-2,2'-bipyrrole-5-carbaldehyde O-methyltransferase: ATE40_002210.
7. New starting compound: trans-2-Octenal => (S)-3-Acetyloctanal. Pyruvate + trans-2-Octenal <=> (S)-3-Acetyloctanal + CO2 (R11141, EC 2.2.1.12). Catalysed by 3-acetyloctanal synthase: ATE40_002220.
8. (S)-3-Acetyloctanal => 2-Methyl-3-n-amyl-dihydropyrrole. (S)-3-Acetyloctanal + Amino acid <=> 2-Methyl-3-n-amyl-dihydropyrrole + 2-Oxo acid (R11672, EC 2.6.1.-). Catalysed by 3-acetyloctanal aminotransferase: ATE40_002215.
9. 2-Methyl-3-n-amyl-dihydropyrrole => 2-Methyl-3-n-amyl-pyrrole. 2-Methyl-3-n-amyl-dihydropyrrole + FAD <=> 2-Methyl-3-n-amyl-pyrrole + FADH2 (R11661). Catalysed by 2-methyl-3-n-amyl-dihydropyrrolel dehydrogenase: ATE40_002230.
10. 4-Methoxy-2,2'-bipyrrole-5-carbaldehyde + 2-Methyl-3-n-amyl-pyrrole => Prodigiosin. 4-Methoxy-2,2'-bipyrrole-5-carbaldehyde + 2-Methyl-3-n-amyl-pyrrole + ATP <=> Prodigiosin + ADP + Orthophosphate (R11662). Catalysed by prodigiosin/undecylprodigiosin synthetase: ATE40_002225.

## Further reactions
- 4-Methoxy-2,2'-bipyrrole-5-carbaldehyde + 2-Undecylpyrrole => Undecylprodigiosin. 4-Methoxy-2,2'-bipyrrole-5-carbaldehyde + 2-Undecylpyrrole + ATP <=> Undecylprodigiosin + ADP + Orthophosphate (R11673). Catalysed by prodigiosin/undecylprodigiosin synthetase: ATE40_002225.
- Malonyl-CoA => Dodecanoyl-[acyl-carrier protein]. Malonyl-CoA + Acetyl-CoA <=> Dodecanoyl-[acyl-carrier protein] (R11671). Catalysed by 3-oxoacyl-[acyl-carrier protein] reductase: fabG (ATE40_006095), ATE40_008410, ATE40_011730, ATE40_015880, ATE40_018535, ATE40_021345, ATE40_023575; [acyl-carrier-protein] S-malonyltransferase: ATE40_006090.

## Modules complete in this genome
- Prodigiosin biosynthesis, L-proline => prodigiosin (M00837)
